Organism: Gossypium hirsutum
Source: MapMan bin assignment (PLAZA 5.0)

Genes assigned to this bin (4):
Gohir.A03G197000, Gohir.A12G042300, Gohir.D02G218400, Gohir.D12G030000

MapMan bin: Protein homeostasis > ubiquitin-proteasome system > ubiquitin-fold protein conjugation > SUMO conjugation (sumoylation) > SUMO activating E1 heterodimer > large component SAE2
Identifier: 19.2.2.2.2.2
Parent bin: Protein homeostasis > ubiquitin-proteasome system > ubiquitin-fold protein conjugation > SUMO conjugation (sumoylation) > SUMO activating E1 heterodimer
